# Virion - Flavivirus and Alphavirus - Pogoniulus pusillus (red-fronted tinkerbird)
KEGG pathway ppus03264
Organism: Pogoniulus pusillus (red-fronted tinkerbird) (Eukaryotes > Animals > Birds > other Telluraves)
The steps and any description are KEGG's general ones. This genome's genes are matched to them by orthology.
Only part of this genome's gene assignments is listed here.
Class: Genetic Information Processing > Information processing in viruses

[Genes]
TYRO3 (135176759): TYRO3 protein tyrosine kinase 3 [K05116; EC 2.7.10.1]
